Flavonoid biosynthesis - Erigeron canadensis (horseweed)
KEGG pathway ecad00941
Organism: Erigeron canadensis (horseweed) (Eukaryotes > Plants > Eudicots > Daisy family)
Genes are placed on KEGG's reference pathway by orthology. The organism may not use every step.
Class: Metabolism > Biosynthesis of other secondary metabolites

Flavonoids are a major class of plant secondary metabolites that serves a multitude of functions including pigments and antioxidant activity. Flavonoids are synthesized from phenylpropanoid derivatives by condensation with malonyl-CoA. For example, condensation of p-coumaroyl-CoA (C6-C3) with three malonyl-CoA (C3) molecules results in naringenin chalcone with a diphenylpropane (C6-C3-C6) unit, which is converted to naringenin with the flavone (2-phenylchromen-4-one) backbone by conjugate ring closure. These and further modifications yield a variety of structural forms including chalcones, flavanones, dihyroflavonols, and flavans, anthocyanins, flavones and flavonols, and isoflavonoids.

## Flavonoid biosynthesis, naringenin => pelargonidin (module M00138, complete in this genome)
1) Naringenin => Dihydrokaempferol. Naringenin + 2-Oxoglutarate + Oxygen <=> Dihydrokaempferol + Succinate + CO2 (R02444, EC 1.14.11.9). Catalysed by naringenin 3-dioxygenase: 122610074.
2) Dihydrokaempferol => cis-3,4-Leucopelargonidin. cis-3,4-Leucopelargonidin + NADP+ <=> Dihydrokaempferol + NADPH + H+ (R03123, EC 1.1.1.219). Catalysed by bifunctional dihydroflavonol 4-reductase/flavanone 4-reductase: 122602690.
3) cis-3,4-Leucopelargonidin => Pelargonidin. cis-3,4-Leucopelargonidin + 2-Oxoglutarate + Oxygen <=> Pelargonidin + Succinate + CO2 + 2 H2O (R04276, EC 1.14.20.4). Catalysed by anthocyanidin synthase: 122599614.

## Flavanone biosynthesis, p-coumaroyl-CoA => liquiritigenin (module M00940, partly present)
1) p-Coumaroyl-CoA => Isoliquiritigenin. p-Coumaroyl-CoA + 3 Malonyl-CoA + NADPH + H+ <=> Isoliquiritigenin + 4 CoA + 3 CO2 + NADP+ + H2O (R06568, EC 2.3.1.170). Catalysed by chalcone synthase: 122595292, 122602780, 122603111, 122603276, 122605403, 122605404, 122605405.
2) Isoliquiritigenin <=> Liquiritigenin (R06556, EC 5.5.1.6). Catalysed by chalcone isomerase: 122588518, 122607388.

## Further reactions
* Naringenin => Eriodictyol. Naringenin + [Reduced NADPH---hemoprotein reductase] + Oxygen <=> Eriodictyol + [Oxidized NADPH---hemoprotein reductase] + H2O (R02442, EC 1.14.14.82). Catalysed by flavonoid 3'-monooxygenase: 122579393, 122580625, 122606651.
* Eriodictyol => Taxifolin. Eriodictyol + 2-Oxoglutarate + Oxygen <=> Taxifolin + Succinate + CO2 (R03640, EC 1.14.11.9). Catalysed by naringenin 3-dioxygenase: 122610074.
* Taxifolin => Quercetin. Taxifolin + 2-Oxoglutarate + Oxygen <=> Quercetin + Succinate + CO2 + H2O (R02160, EC 1.14.20.6). Catalysed by flavonol synthase: 122587212.
* Taxifolin => Leucocyanidin. Leucocyanidin + NADP+ <=> Taxifolin + NADPH + H+ (R03636, EC 1.1.1.219). Catalysed by bifunctional dihydroflavonol 4-reductase/flavanone 4-reductase: 122602690.
* Leucocyanidin => Cyanidin. Cyanidin + Succinate + CO2 + 2 H2O <=> Leucocyanidin + 2-Oxoglutarate + Oxygen + H+ (R05036, EC 1.14.20.4). Catalysed by anthocyanidin synthase: 122599614.
* Leucocyanidin => Taxifolin. Leucocyanidin + 2-Oxoglutarate + Oxygen <=> Taxifolin + Succinate + CO2 + H2O (R05723, EC 1.14.20.4). Catalysed by anthocyanidin synthase: 122599614.
* Dihydromyricetin => Leucodelphinidin. Leucodelphinidin + NADP+ <=> Dihydromyricetin + NADPH + H+ (R05038, EC 1.1.1.219). Catalysed by bifunctional dihydroflavonol 4-reductase/flavanone 4-reductase: 122602690.
* Leucodelphinidin => Delphinidin. Delphinidin + Succinate + CO2 + 2 H2O <=> Leucodelphinidin + 2-Oxoglutarate + Oxygen + H+ (R05037, EC 1.14.20.4). Catalysed by anthocyanidin synthase: 122599614.
* Dihydromyricetin => Myricetin. Dihydromyricetin + 2-Oxoglutarate + Oxygen <=> Myricetin + Succinate + CO2 + H2O (R06539, EC 1.14.20.6). Catalysed by flavonol synthase: 122587212.
* Eriodictyol => Luteoforol. Luteoforol + NADP+ <=> Eriodictyol + NADPH + H+ (R04901, EC 1.1.1.234). Catalysed by bifunctional dihydroflavonol 4-reductase/flavanone 4-reductase: 122602690.
* Pentahydroxyflavanone => Dihydromyricetin. Pentahydroxyflavanone + 2-Oxoglutarate + Oxygen <=> Dihydromyricetin + Succinate + CO2 (R05039, EC 1.14.11.9). Catalysed by naringenin 3-dioxygenase: 122610074.
* Eriodictyol => Luteolin. Eriodictyol + [Reduced NADPH---hemoprotein reductase] + Oxygen <=> Luteolin + [Oxidized NADPH---hemoprotein reductase] + 2 H2O (R12279, EC 1.14.19.76). Catalysed by flavone synthase II: 122587139.
* Apigenin => Luteolin. Apigenin + [Reduced NADPH---hemoprotein reductase] + Oxygen <=> Luteolin + [Oxidized NADPH---hemoprotein reductase] + H2O (R06537, EC 1.14.14.82). Catalysed by flavonoid 3'-monooxygenase: 122579393, 122580625, 122606651.
* Naringenin => Apiforol. Naringenin + NADPH + H+ <=> Apiforol + NADP+ (R06610, EC 1.1.1.234). Catalysed by bifunctional dihydroflavonol 4-reductase/flavanone 4-reductase: 122602690.
* Naringenin => Apigenin. Naringenin + [Reduced NADPH---hemoprotein reductase] + Oxygen <=> Apigenin + [Oxidized NADPH---hemoprotein reductase] + 2 H2O (R12278, EC 1.14.19.76). Catalysed by flavone synthase II: 122587139.
* Dihydrokaempferol => Taxifolin. Dihydrokaempferol + [Reduced NADPH---hemoprotein reductase] + Oxygen <=> Taxifolin + [Oxidized NADPH---hemoprotein reductase] + H2O (R03124, EC 1.14.14.82). Catalysed by flavonoid 3'-monooxygenase: 122579393, 122580625, 122606651.
* Dihydrokaempferol => Kaempferol. Dihydrokaempferol + 2-Oxoglutarate + Oxygen <=> Kaempferol + Succinate + CO2 + H2O (R03126, EC 1.14.20.6). Catalysed by flavonol synthase: 122587212.
* Kaempferol => Quercetin. Kaempferol + [Reduced NADPH---hemoprotein reductase] + Oxygen <=> Quercetin + [Oxidized NADPH---hemoprotein reductase] + H2O (R06538, EC 1.14.14.82). Catalysed by flavonoid 3'-monooxygenase: 122579393, 122580625, 122606651.
* cis-3,4-Leucopelargonidin => Dihydrokaempferol. cis-3,4-Leucopelargonidin + 2-Oxoglutarate + Oxygen <=> Dihydrokaempferol + Succinate + CO2 + H2O (R06540, EC 1.14.20.4). Catalysed by anthocyanidin synthase: 122599614.
* p-Coumaroyl-CoA => Naringenin chalcone. p-Coumaroyl-CoA + 3 Malonyl-CoA <=> Naringenin chalcone + 4 CoA + 3 CO2 (R01613, EC 2.3.1.74). Catalysed by chalcone synthase: 122595292, 122602780, 122603111, 122603276, 122605403, 122605404, 122605405.
* Naringenin chalcone => Naringenin. Naringenin <=> Naringenin chalcone (R02446, EC 5.5.1.6). Catalysed by chalcone isomerase: 122588518, 122607388.
* p-Coumaroyl-CoA => 4-Coumaroylshikimate. p-Coumaroyl-CoA + Shikimate <=> CoA + 4-Coumaroylshikimate (R02416, EC 2.3.1.133). Catalysed by shikimate O-hydroxycinnamoyltransferase: 122578664, 122579265, 122579436, 122579454, 122579604, 122580130, 122586711, 122592145, 122592641, 122593382, 122593392, 122595310, 122596531, 122599334, 122604643, 122605114, 122605263.
* 4-Coumaroylshikimate => 5-O-Caffeoylshikimic acid. 4-Coumaroylshikimate + [Reduced NADPH---hemoprotein reductase] + Oxygen <=> 5-O-Caffeoylshikimic acid + [Oxidized NADPH---hemoprotein reductase] + H2O (R06582, EC 1.14.14.96). Catalysed by 5-O-(4-coumaroyl)-D-quinate 3'-monooxygenase: 122579549, 122582247.
* 5-O-Caffeoylshikimic acid => Caffeoyl-CoA. 5-O-Caffeoylshikimic acid + CoA <=> Caffeoyl-CoA + Shikimate (R07433, EC 2.3.1.133). Catalysed by shikimate O-hydroxycinnamoyltransferase: 122578664, 122579265, 122579436, 122579454, 122579604, 122580130, 122586711, 122592145, 122592641, 122593382, 122593392, 122595310, 122596531, 122599334, 122604643, 122605114, 122605263.
* Caffeoyl-CoA => Feruloyl-CoA. S-Adenosyl-L-methionine + Caffeoyl-CoA <=> S-Adenosyl-L-homocysteine + Feruloyl-CoA (R01942, EC 2.1.1.104). Catalysed by caffeoyl-CoA O-methyltransferase: 122595132, 122596020, 122599280, 122599325, 122599621, 122603489, 122603643, 122606043, 122606044, 122610075.
* Feruloyl-CoA => Homoeriodictyol chalcone. Feruloyl-CoA + 3 Malonyl-CoA <=> Homoeriodictyol chalcone + 4 CoA + 3 CO2 (R07989, EC 2.3.1.74). Catalysed by chalcone synthase: 122595292, 122602780, 122603111, 122603276, 122605403, 122605404, 122605405.
* Caffeoyl-CoA => Eriodictyol chalcone. Caffeoyl-CoA + 3 Malonyl-CoA <=> Eriodictyol chalcone + 4 CoA + 3 CO2 (R07988, EC 2.3.1.74). Catalysed by chalcone synthase: 122595292, 122602780, 122603111, 122603276, 122605403, 122605404, 122605405.
* p-Coumaroyl-CoA => p-Coumaroyl quinic acid. p-Coumaroyl-CoA + Quinate <=> CoA + p-Coumaroyl quinic acid (R07432, EC 2.3.1.133). Catalysed by shikimate O-hydroxycinnamoyltransferase: 122578664, 122579265, 122579436, 122579454, 122579604, 122580130, 122586711, 122592145, 122592641, 122593382, 122593392, 122595310, 122596531, 122599334, 122604643, 122605114, 122605263.
* p-Coumaroyl quinic acid => Chlorogenate. p-Coumaroyl quinic acid + [Reduced NADPH---hemoprotein reductase] + Oxygen <=> Chlorogenate + [Oxidized NADPH---hemoprotein reductase] + H2O (R04342, EC 1.14.14.96). Catalysed by 5-O-(4-coumaroyl)-D-quinate 3'-monooxygenase: 122579549, 122582247.
* Chlorogenate => Caffeoyl-CoA. Caffeoyl-CoA + Quinate <=> CoA + Chlorogenate (R01945, EC 2.3.1.133). Catalysed by shikimate O-hydroxycinnamoyltransferase: 122578664, 122579265, 122579436, 122579454, 122579604, 122580130, 122586711, 122592145, 122592641, 122593382, 122593392, 122595310, 122596531, 122599334, 122604643, 122605114, 122605263.
* Dihydro-4-coumaroyl-CoA => Phloretin. Dihydro-4-coumaroyl-CoA + 3 Malonyl-CoA <=> Phloretin + 4 CoA + 3 CO2 (R12117, EC 2.3.1.74). Catalysed by chalcone synthase: 122595292, 122602780, 122603111, 122603276, 122605403, 122605404, 122605405.
* Butein <=> Butin (R07995, EC 5.5.1.6). Catalysed by chalcone isomerase: 122588518, 122607388.
* Butin => Fustin. Butin + 2-Oxoglutarate + Oxygen <=> Fustin + Succinate + CO2 (R07997, EC 1.14.11.9). Catalysed by naringenin 3-dioxygenase: 122610074.
* Fustin => Fisetinidol-4beta-ol. Fisetinidol-4beta-ol + NADP+ <=> Fustin + NADPH + H+ (R07999, EC 1.1.1.219). Catalysed by bifunctional dihydroflavonol 4-reductase/flavanone 4-reductase: 122602690.
* Liquiritigenin => Garbanzol. Liquiritigenin + 2-Oxoglutarate + Oxygen <=> Garbanzol + Succinate + CO2 (R07996, EC 1.14.11.9). Catalysed by naringenin 3-dioxygenase: 122610074.
* Garbanzol => 5-Deoxyleucopelargonidin. 5-Deoxyleucopelargonidin + NADP+ <=> Garbanzol + NADPH + H+ (R07998, EC 1.1.1.219). Catalysed by bifunctional dihydroflavonol 4-reductase/flavanone 4-reductase: 122602690.
* Garbanzol => Fustin. Garbanzol + [Reduced NADPH---hemoprotein reductase] + Oxygen <=> Fustin + [Oxidized NADPH---hemoprotein reductase] + H2O (R08032, EC 1.14.14.82). Catalysed by flavonoid 3'-monooxygenase: 122579393, 122580625, 122606651.
* Liquiritigenin => Butin. Liquiritigenin + [Reduced NADPH---hemoprotein reductase] + Oxygen <=> Butin + [Oxidized NADPH---hemoprotein reductase] + H2O (R08002, EC 1.14.14.82). Catalysed by flavonoid 3'-monooxygenase: 122579393, 122580625, 122606651.
* Liquiritigenin => 7,4'-Dihydroxyflavone. Liquiritigenin + [Reduced NADPH---hemoprotein reductase] + Oxygen <=> 7,4'-Dihydroxyflavone + [Oxidized NADPH---hemoprotein reductase] + 2 H2O (R12277, EC 1.14.19.76). Catalysed by flavone synthase II: 122587139.
* Cinnamoyl-CoA => Pinocembrin chalcone. Cinnamoyl-CoA + 3 Malonyl-CoA <=> Pinocembrin chalcone + 4 CoA + 3 CO2 (R07987, EC 2.3.1.74). Catalysed by chalcone synthase: 122595292, 122602780, 122603111, 122603276, 122605403, 122605404, 122605405.
* Pinocembrin chalcone <=> Pinocembrin (R07990, EC 5.5.1.6). Catalysed by chalcone isomerase: 122588518, 122607388.
* Pinocembrin => Pinobanksin. Pinocembrin + 2-Oxoglutarate + Oxygen <=> Pinobanksin + Succinate + CO2 (R07993, EC 1.14.11.9). Catalysed by naringenin 3-dioxygenase: 122610074.
* Pinobanksin => Galangin. Pinobanksin + 2-Oxoglutarate + Oxygen <=> Galangin + Succinate + CO2 + H2O (R08082, EC 1.14.20.6). Catalysed by flavonol synthase: 122587212.
* Cinnamoyl-CoA => p-Coumaroyl-CoA. Cinnamoyl-CoA + [Reduced NADPH---hemoprotein reductase] + Oxygen <=> p-Coumaroyl-CoA + [Oxidized NADPH---hemoprotein reductase] + H2O (R08815, EC 1.14.14.91). Catalysed by trans-cinnamate 4-monooxygenase: 122592523, 122609569.

## Modules complete in this genome
* Flavanone biosynthesis, phenylalanine => naringenin (M00137)
* Flavonoid biosynthesis, naringenin => pelargonidin (M00138)
